# Photosynthesis > photophosphorylation > photosystem II > photosynthetic acclimation > non-photochemical quenching (NPQ) > qH-type antenna quenching

Organism: Brassica rapa
Source: MapMan bin assignment (PLAZA 5.0)

Photosynthesis > photophosphorylation > photosystem II > photosynthetic acclimation > non-photochemical quenching (NPQ) > qH-type antenna quenching > NPQ-regulatory lipocalin (LCNP) (1):
- BraA06t25672Z

Photosynthesis > photophosphorylation > photosystem II > photosynthetic acclimation > non-photochemical quenching (NPQ) > qH-type antenna quenching > NPQ-regulatory protein (SOQ1) (1):
- BraA09t37523Z

Photosynthesis > photophosphorylation > photosystem II > photosynthetic acclimation > non-photochemical quenching (NPQ) > qH-type antenna quenching > NPQ-regulatory protein (ROQH1) (1):
- BraA03t15119Z

Identifier: 1.1.1.5.3.2
Parent bin: Photosynthesis > photophosphorylation > photosystem II > photosynthetic acclimation > non-photochemical quenching (NPQ)
Child terms with annotated genes: Photosynthesis > photophosphorylation > photosystem II > photosynthetic acclimation > non-photochemical quenching (NPQ) > qH-type antenna quenching > NPQ-regulatory lipocalin (LCNP) (1); Photosynthesis > photophosphorylation > photosystem II > photosynthetic acclimation > non-photochemical quenching (NPQ) > qH-type antenna quenching > NPQ-regulatory protein (SOQ1) (1); Photosynthesis > photophosphorylation > photosystem II > photosynthetic acclimation > non-photochemical quenching (NPQ) > qH-type antenna quenching > NPQ-regulatory protein (ROQH1) (1)
